# Folate biosynthesis - Limosilactobacillus mucosae
KEGG pathway lmu00790
Organism: Limosilactobacillus mucosae (Prokaryotes > Bacteria > Bacilli > Limosilactobacillus)
Genes are placed on KEGG's reference pathway by orthology. The organism may not use every step.
Class: Metabolism > Metabolism of cofactors and vitamins

[Tetrahydrofolate biosynthesis, GTP => THF (module M00126, partly present)]
Step 1: GTP => Formamidopyrimidine nucleoside triphosphate. GTP + H2O <=> Formamidopyrimidine nucleoside triphosphate (R00428, EC 3.5.4.16). Catalysed by GTP cyclohydrolase IA: LBLM1_02585.
Step 2: Formamidopyrimidine nucleoside triphosphate => 2,5-Diaminopyrimidine nucleoside triphosphate. Formamidopyrimidine nucleoside triphosphate + H2O <=> 2,5-Diaminopyrimidine nucleoside triphosphate + Formate (R05046, EC 3.5.4.16). Catalysed by GTP cyclohydrolase IA: LBLM1_02585.
Step 3: 2,5-Diaminopyrimidine nucleoside triphosphate <=> 2,5-Diamino-6-(5'-triphosphoryl-3',4'-trihydroxy-2'-oxopentyl)-amino-4-oxopyrimidine (R05048, EC 3.5.4.16). Catalysed by GTP cyclohydrolase IA: LBLM1_02585.
Step 4: 2,5-Diamino-6-(5'-triphosphoryl-3',4'-trihydroxy-2'-oxopentyl)-amino-4-oxopyrimidine => 7,8-Dihydroneopterin 3'-triphosphate. 7,8-Dihydroneopterin 3'-triphosphate + H2O <=> 2,5-Diamino-6-(5'-triphosphoryl-3',4'-trihydroxy-2'-oxopentyl)-amino-4-oxopyrimidine (R04639, EC 3.5.4.16). Catalysed by GTP cyclohydrolase IA: LBLM1_02585.
Step 5: 7,8-Dihydroneopterin 3'-triphosphate => Dihydroneopterin phosphate. Reaction R04638. No gene is listed for this step.
Step 6: Dihydroneopterin phosphate => 7,8-Dihydroneopterin. Reaction R04621. No gene is listed for this step.
Step 7: 7,8-Dihydroneopterin => 6-(Hydroxymethyl)-7,8-dihydropterin. 7,8-Dihydroneopterin <=> Glycolaldehyde + 6-(Hydroxymethyl)-7,8-dihydropterin (R03504, EC 4.1.2.25). Catalysed by 7,8-dihydroneopterin aldolase/epimerase/oxygenase: LBLM1_02575.
Step 8: 6-(Hydroxymethyl)-7,8-dihydropterin => 6-Hydroxymethyl-7,8-dihydropterin diphosphate. ATP + 6-(Hydroxymethyl)-7,8-dihydropterin <=> AMP + 6-Hydroxymethyl-7,8-dihydropterin diphosphate (R03503, EC 2.7.6.3). Catalysed by 2-amino-4-hydroxy-6-hydroxymethyldihydropteridine diphosphokinase: LBLM1_02580.
Step 9: From the product of step 7: 6-(Hydroxymethyl)-7,8-dihydropterin => Dihydropteroate. 6-(Hydroxymethyl)-7,8-dihydropterin + 4-Aminobenzoate <=> Dihydropteroate + H2O (R03066, EC 2.5.1.15). Catalysed by dihydropteroate synthase: LBLM1_02600.
Step 10: From the product of step 8: 6-Hydroxymethyl-7,8-dihydropterin diphosphate => Dihydropteroate. 6-Hydroxymethyl-7,8-dihydropterin diphosphate + 4-Aminobenzoate <=> Diphosphate + Dihydropteroate (R03067, EC 2.5.1.15). Catalysed by dihydropteroate synthase: LBLM1_02600.
Step 11: Dihydropteroate => Dihydrofolate. ATP + Dihydropteroate + L-Glutamate <=> ADP + Orthophosphate + Dihydrofolate (R02237, EC 6.3.2.12, 6.3.2.17). Catalysed by dihydrofolate synthase / folylpolyglutamate synthase: LBLM1_02590, LBLM1_08430.
Step 12: Dihydrofolate <=> Tetrahydrofolate. Tetrahydrofolate + NAD+ <=> Dihydrofolate + NADH + H+ (R00936, EC 1.5.1.3). Catalysed by dihydrofolate reductase: LBLM1_06610. Alternatively: Tetrahydrofolate + NADP+ <=> Dihydrofolate + NADPH + H+ (R00939, EC 1.5.1.3). Catalysed by dihydrofolate reductase: LBLM1_06610.

[Further reactions]
* 7,8-Dihydroneopterin => 7,8-Dihydroxanthopterin. 7,8-Dihydroneopterin + Oxygen <=> 7,8-Dihydroxanthopterin + Formate + Glycolaldehyde (R11037, EC 1.13.11.81). Catalysed by 7,8-dihydroneopterin aldolase/epimerase/oxygenase: LBLM1_02575.
* 7,8-Dihydroneopterin <=> 7,8-Dihydromonapterin (R11073, EC 5.1.99.8). Catalysed by 7,8-dihydroneopterin aldolase/epimerase/oxygenase: LBLM1_02575.
* Dihydrofolate <=> Folate. Dihydrofolate + NAD+ <=> Folate + NADH + H+ (R02235, EC 1.5.1.3). Catalysed by dihydrofolate reductase: LBLM1_06610.
* Folate => Tetrahydrofolate. Tetrahydrofolate + 2 NAD+ <=> Folate + 2 NADH + 2 H+ (R00937, EC 1.5.1.3). Catalysed by dihydrofolate reductase: LBLM1_06610.
* Tetrahydrofolate <=> THF-L-glutamate. ATP + Tetrahydrofolate + L-Glutamate <=> ADP + Orthophosphate + THF-L-glutamate (R00942, EC 6.3.2.17). Catalysed by dihydrofolate synthase / folylpolyglutamate synthase: LBLM1_02590, LBLM1_08430.
* Folate => Tetrahydrofolate. Tetrahydrofolate + 2 NADP+ <=> Folate + 2 NADPH + 2 H+ (R00940, EC 1.5.1.3). Catalysed by dihydrofolate reductase: LBLM1_06610.
* Dihydrofolate <=> Folate. Dihydrofolate + NADP+ <=> Folate + NADPH + H+ (R02236, EC 1.5.1.3). Catalysed by dihydrofolate reductase: LBLM1_06610.
* 7,8-Dihydrobiopterin => Tetrahydrobiopterin. Tetrahydrobiopterin + NADP+ <=> 7,8-Dihydrobiopterin + NADPH + H+ (R11765, EC 1.5.1.3). Catalysed by dihydrofolate reductase: LBLM1_06610.
* THF-polyglutamate <=> THF-polyglutamate. ATP + THF-polyglutamate(n) + L-Glutamate <=> ADP + Orthophosphate + THF-polyglutamate(n+1) (R04241, EC 6.3.2.17). Catalysed by dihydrofolate synthase / folylpolyglutamate synthase: LBLM1_02590, LBLM1_08430.
